GMP biosynthesis in Penicillium solitum

Class: Purine metabolism. Proteins placed by automatic annotation (unreviewed entries).

Sub-pathway: GMP from XMP (L-Gln route)
Step 1 of 1: GMP synthase (glutamine-hydrolyzing) (EC 6.3.5.2). Genes: PENSOL_c133G01190 (A0A1V6Q3T5)
  XMP + L-glutamine + ATP + H2O = GMP + L-glutamate + AMP + diphosphate + 2 H(+) [RHEA:11680]
